Coenzyme F420 biosynthesis in Nitratireductor pacificus pht-3B

Class: Cofactor biosynthesis. Proteins placed by automatic annotation (unreviewed entries).

Member: 3-phospho-D-glycerate guanylyltransferase (EC 2.7.7.106). Genes: fbiD (NA2_00900, K2MU13)
  (2R)-3-phosphoglycerate + GTP + H(+) = 3-[(R)-glyceryl]-diphospho-5'-guanosine + diphosphate [RHEA:63440]
